Phylloquinone biosynthesis in Hydrococcus rivularis NIES-593

Class: Cofactor biosynthesis. Proteins placed by automatic annotation (unreviewed entries).

Member: o-succinylbenzoate synthase (EC 4.2.1.113). Genes: menC (NIES593_18630, A0A1U7H9X2)
  (1R,6R)-6-hydroxy-2-succinyl-cyclohexa-2,4-diene-1-carboxylate = 2-succinylbenzoate + H2O [RHEA:10196]
Member: 2-succinyl-5-enolpyruvyl-6-hydroxy-3-cyclohexene-1-carboxylic-acid synthase (EC 2.2.1.9). Genes: menD (NIES593_16480, A0A1U7HCE0)
  isochorismate + 2-oxoglutarate + H(+) = 5-enolpyruvoyl-6-hydroxy-2-succinyl-cyclohex-3-ene-1-carboxylate + CO2 [RHEA:25593]
Member: 1,4-dihydroxy-2-naphthoyl-CoA hydrolase (EC 3.1.2.28). Genes: NIES593_18570 (A0A1U7HAF3)
  1,4-dihydroxy-2-naphthoyl-CoA + H2O = 1,4-dihydroxy-2-naphthoate + CoA + H(+) [RHEA:26309]
Member: 1,4-dihydroxy-2-naphthoyl-CoA synthase (EC 4.1.3.36). Genes: menB (NIES593_15370, A0A1U7HDF5)
  2-succinylbenzoyl-CoA + H(+) = 1,4-dihydroxy-2-naphthoyl-CoA + H2O [RHEA:26562]
Member: demethylphylloquinol methyltransferase (EC 2.1.1.329). Genes: menG (NIES593_16465, A0A1U7HCE4)
  demethylphylloquinol + S-adenosyl-L-methionine = phylloquinol + S-adenosyl-L-homocysteine + H(+) [RHEA:40551]
Member: 2-carboxy-1,4-naphthoquinone phytyltransferase (EC 2.5.1.130). Genes: menA (NIES593_02240, A0A1U7HTL7)
  2-carboxy-1,4-naphthoquinone + phytyl diphosphate + H(+) = demethylphylloquinone + CO2 + diphosphate [RHEA:47740]
